One subsystem of EMBL GEMs Aliiroseovarius sediminilitoris DSM 29439, a genome-scale metabolic model of Aliiroseovarius sediminilitoris DSM 29439: 13 reactions and 13 genes.
The model file names no subsystems; reactions are grouped by the subsystem or pathway that their identifiers have in BiGG, VMH, KEGG or MetaCyc, so a group may be only a fragment of its pathway.

1. Formate-tetrahydrofolate ligase, EC 6.3.4.3
   ATP + Formate + 5,6,7,8-Tetrahydrofolate => 10-Formyltetrahydrofolate + ADP + Phosphate  (cytosol)
   Genes: WP_091429315.1

2. Methenyltetrahydrofolate cyclohydrolase, EC 3.5.4.9
   H2O + 5,10-Methenyltetrahydrofolate <=> 10-Formyltetrahydrofolate + H+  (cytosol)
   Genes: WP_091429315.1 or WP_091429316.1

3. Glycolaldehyde dehydrogenase, EC 1.2.1.21
   Glycolaldehyde + H2O + Nicotinamide adenine dinucleotide => Glycolate + 2 H+ + Nicotinamide adenine dinucleotide - reduced  (cytosol)
   Genes: WP_091428342.1 or WP_091431880.1

4. Glycine Cleavage System, EC 2.1.2.10
   Glycine + Nicotinamide adenine dinucleotide + 5,6,7,8-Tetrahydrofolate => CO2 + 5,10-Methylenetetrahydrofolate + Nicotinamide adenine dinucleotide - reduced + Ammonium  (cytosol)
   Genes: WP_091427450.1 and WP_091431419.1 and WP_091431420.1 and WP_091432913.1

5. Methylenetetrahydrofolate dehydrogenase (NADP), EC 1.5.1.5
   5,10-Methylenetetrahydrofolate + Nicotinamide adenine dinucleotide phosphate <=> 5,10-Methenyltetrahydrofolate + Nicotinamide adenine dinucleotide phosphate - reduced  (cytosol)
   Genes: WP_091429316.1

6. Tetrahydrofolate aminomethyltransferase, EC 2.1.2.10
   H2O + 5,10-Methenyltetrahydrofolate => 5-Formyltetrahydrofolate + H+  (cytosol)
   Genes: WP_091430968.1

7. Aminomethyltransferase, EC 2.1.2.10
   5-Formyltetrahydrofolate + H+ => H2O + 5,10-Methenyltetrahydrofolate  (cytosol)
   Genes: WP_091427450.1 or WP_091431990.1

8. 5 formethyltetrahydrofolate cyclo ligase, EC 6.3.3.2
   5-Formyltetrahydrofolate + ATP => ADP + 5,10-Methenyltetrahydrofolate + Phosphate  (cytosol)
   Genes: WP_091431990.1

9. Methylenetetrahydrofolate dehydrogenase  NAD, EC 1.5.1.15
   5,10-Methylenetetrahydrofolate + Nicotinamide adenine dinucleotide => 5,10-Methenyltetrahydrofolate + Nicotinamide adenine dinucleotide - reduced  (cytosol)
   Genes: WP_091431623.1

10. 5,10-methylenetetrahydrofolate reductase (NADH), EC 1.5.1.20
   2 H+ + 5,10-Methylenetetrahydrofolate + Nicotinamide adenine dinucleotide - reduced => 5-Methyltetrahydrofolate + Nicotinamide adenine dinucleotide  (cytosol)
   Genes: WP_091432083.1

11. 5,10-methylenetetrahydrofolate reductase (NADH), EC 1.5.1.20
   H+ + 5,10-Methylenetetrahydrofolate + Nicotinamide adenine dinucleotide - reduced => 5-Methyltetrahydrofolate + Nicotinamide adenine dinucleotide  (cytosol)
   Genes: WP_091432083.1

12. 2-amino-4-hydroxy-6-hydroxymethyldihydropteridine diphosphokinase
   ATP + 2 Amino 4 hydroxy 6 hydroxymethyl 7 8 dihydropteridine => AMP + H+ + 2 Amino 4 hydroxy 6 hydroxymethyl 7 8 dihydropteridine diphosphate  (cytosol)

13. Dihydropteroate synthase, EC 2.5.1.15
   4-Aminobenzoate + 2 Amino 4 hydroxy 6 hydroxymethyl 7 8 dihydropteridine diphosphate => Dihydropteroate + Diphosphate  (cytosol)
   Genes: WP_091431350.1

Genes: WP_091431350.1, WP_091427450.1, WP_091431990.1, WP_091429315.1, WP_091428342.1, WP_091431880.1, WP_091431419.1, WP_091431420.1, WP_091432913.1, WP_091429316.1, WP_091431623.1, WP_091432083.1, WP_091430968.1

Subsystem: Folate Metabolism